One subsystem of AGORA2 Veillonella dispar ATCC 17748, a genome-scale metabolic model of Veillonella dispar ATCC 17748, version 2.01: 8 reactions and 9 genes.

1. arabinose-5-phosphate isomerase, EC 5.3.1.13
   D-ribulose 5-phosphate(2-) ⇌ D-Arabinose 5-phosphate  (cytosol)
   Genes: g.2193.peg.315

2. L-arabinitol:NADP oxidoreductase, EC 1.1.1.21
   L-arabinitol + NADP+ ⇌ L-arabinose + H+ + NADPH  (cytosol)
   Genes: g.2193.peg.1372

3. 2-dehydro-3-deoxygluconokinase, EC 2.7.1.178, 2.7.1.45
   2-Dehydro-3-deoxy-D-gluconate + ATP → 2-Dehydro-3-deoxy-D-gluconate 6-phosphate + ADP + H+  (cytosol)
   Genes: g.2193.peg.153

4. lacaldehyde reductase (R-propane-1,2-diol forming), EC 1.1.1.77
   H+ + (R)-lactaldehyde + NADH ⇌ (R)-propane-1,2-diol + NAD+  (cytosol)
   Genes: g.2193.peg.1785

5. Lacaldehyde reductase (R-propane-1,2-diol forming), NADPH, EC 1.1.1.21
   H+ + (R)-lactaldehyde + NADPH ⇌ (R)-propane-1,2-diol + NADP+  (cytosol)
   Genes: g.2193.peg.1348

6. L-ribulose-5-phosphate 3-epimerase, EC 5.1.3.22, 5.-.-.-
   L-Ribulose 5-phosphate ⇌ L-Xylulose 5-phosphate  (cytosol)
   Genes: 546273.3.247_38.peg

7. UDPglucoseNAD+ oxidoreductase, EC 1.1.1.22
   H2O + 2 NAD+ + UDPglucose ⇌ 3 H+ + 2 NADH + UDP-D-glucuronate  (cytosol)
   Genes: g.2193.peg.1096

8. xylose isomerase, EC 5.3.1.5
   aldehydo-D-xylose ⇌ D-xylulose  (cytosol)
   Genes: g.2193.peg.1652 or g.2193.peg.1128

Genes: g.2193.peg.315, g.2193.peg.1372, g.2193.peg.153, g.2193.peg.1785, g.2193.peg.1348, 546273.3.247_38.peg, g.2193.peg.1096, g.2193.peg.1652, g.2193.peg.1128

Subsystem: Pentose and glucuronate interconversions